Organism: Vagococcus fluvialis bH819. Proteins placed by automatic annotation (unreviewed entries).

Sub-pathway: acetyl-CoA from acetate
Step 1 of 2: acetate kinase (EC 2.7.2.1). Genes: ackA (FM121_05520, A0A1X6WMR0), ackA (FM121_10210, A0A1X6WQ96)
  acetate + ATP = acetyl phosphate + ADP [RHEA:11352]

Pathway: acetyl-CoA biosynthesis (metabolic intermediate biosynthesis) in Vagococcus fluvialis bH819.
